Organism: Physcomitrium patens
Source: MapMan bin assignment (MapMan store resource 542)

Genes assigned to this bin (1):
- pp3c18_18940v3.1

MapMan bin: Cell division > plastid division > plastidic peptidoglycan system > UDP-N-acetylmuramic acid pentapeptide formation > D-alanine:D-alanine ligase (DDL)
Identifier: 13.5.5.2.5
Parent bin: Cell division > plastid division > plastidic peptidoglycan system > UDP-N-acetylmuramic acid pentapeptide formation
